One subsystem of EMBL GEMs Corynebacterium bovis DSM 20582 CIP 54 80, a genome-scale metabolic model of Corynebacterium bovis DSM 20582 CIP 54 80: 69 reactions and 50 genes.
The model file names no subsystems; reactions are grouped by the subsystem or pathway that their identifiers have in BiGG, VMH, KEGG or MetaCyc, so a group may be only a fragment of its pathway.

- H+ [extracellular space] + 2-Phosphoglycolate [extracellular space] <-> 2-Phosphoglycolate [cytosol] + H+ [cytosol]. 2 Phosphoglycolate transport inout via proton symport, no gene assigned.
- L Arabinitol [extracellular space] <-> L Arabinitol [cytosol]. L arabinitol transport via passive diffusion, no gene assigned.
- Acetyl-cystine-bimane [cytosol] <-> Acetyl-cystine-bimane [extracellular space]. ACYSBMNt, no gene assigned.
- L-Arabinose [extracellular space] + H+ [extracellular space] <-> L-Arabinose [cytosol] + H+ [cytosol]. L-arabinose transport via proton symport, encoded by CXF46_RS02200 [WP_010264304_1].
- Beta-Alanine [extracellular space] + H+ [extracellular space] -> Beta-Alanine [cytosol] + H+ [cytosol]. Beta Alanine transport in via proton symport, encoded by CXF46_RS01525 [WP_010274588_1].
- Bimane [cytosol] <-> Bimane [extracellular space]. BMNt, no gene assigned.
- Calcium [cytosol] + H+ [extracellular space] <-> H+ [cytosol] + Calcium [extracellular space]. Calcium transport inout via proton antiporter, no gene assigned.
- ATP [cytosol] + H2O [cytosol] + Choline [extracellular space] -> ADP [cytosol] + Choline [cytosol] + H+ [cytosol] + Phosphate [cytosol]. Choline transport via ABC system, encoded by CXF46_RS08650 [WP_010267483_1] and CXF46_RS08645 [WP_010267484_1] and WP_029157991.1 and WP_083826017.1.
- H+ [cytosol] + 2 Chloride [extracellular space] <-> 2 Chloride [cytosol] + H+ [extracellular space]. Chloride transport via proton antiport (2:1) (periplasm), no gene assigned.
- Co2+ [cytosol] <-> Co2+ [extracellular space]. Cobalt (Co+2) transport via diffusion (extracellular to cytoplasm), no gene assigned.
- ATP [cytosol] + H2O [cytosol] + L-Carnitine [extracellular space] -> ADP [cytosol] + L-Carnitine [cytosol] + H+ [cytosol] + Phosphate [cytosol]. L-carnitine transport via ABC system, encoded by CXF46_RS08650 [WP_010267483_1] and CXF46_RS08645 [WP_010267484_1] and WP_029157991.1 and WP_083826017.1.
- Cys-Gly [extracellular space] + H+ [extracellular space] -> Cys-Gly [cytosol] + H+ [cytosol]. Cys Gly transport in via symport, no gene assigned.
- H+ [extracellular space] + Diacetyl [cytosol] -> H+ [cytosol] + Diacetyl [extracellular space]. Diacetyl transport out via proton antiport, no gene assigned.
- D-Alanine [extracellular space] + H+ [extracellular space] <-> D-Alanine [cytosol] + H+ [cytosol]. D-alanine transport via proton symport, encoded by CXF46_RS00850 [WP_029157667_1] or CXF46_RS09365 [WP_083826003_1].
- Dodecanoate (n-C12:0) [periplasm] + H+ [periplasm] -> Dodecanoate (n-C12:0) [cytosol] + H+ [cytosol]. Dodecanoate transport via proton symport, no gene assigned.
- H+ [extracellular space] + D-Serine [extracellular space] <-> H+ [cytosol] + D-Serine [cytosol]. D-serine transport via proton symport, encoded by CXF46_RS09365 [WP_083826003_1].
- ATP [cytosol] + H2O [cytosol] + Fe2+ [extracellular space] -> ADP [cytosol] + Fe2+ [cytosol] + H+ [cytosol] + Phosphate [cytosol]. Iron (II) transport via ABC system, encoded by era [WP_010268474_1] or (CXF46_RS06930 [WP_010265571_1] and WP_010267012.1).
- ATP [cytosol] + H2O [cytosol] + Fe3+ [extracellular space] -> ADP [cytosol] + Fe3+ [cytosol] + H+ [cytosol] + Phosphate [cytosol]. Iron (III) transport via ABC system (EC 3.6.3.30), encoded by CXF46_RS06930 [WP_010265571_1] and WP_010267012.1.
- Fe3+ [extracellular space] -> Fe3+ [cytosol]. Ferric iron uptake, plasma membrane, encoded by WP_010267878.1 and efeO [WP_010267882_1] and WP_010267887.1.
- H+ [extracellular space] + Folate [extracellular space] <-> H+ [cytosol] + Folate [cytosol]. Folate transport via proton simport, no gene assigned.
- Fumarate [extracellular space] + H+ [extracellular space] <-> Fumarate [cytosol] + H+ [cytosol]. Fumarate reversible transport via symport, encoded by CXF46_RS10250 [WP_010269214_1].
- D-Galactose [extracellular space] + H+ [extracellular space] -> D-Galactose [cytosol] + H+ [cytosol]. D galactose transport in via proton symport, encoded by WP_050798228.1.
- ATP [cytosol] + H2O [cytosol] + D-Glucose [extracellular space] -> ADP [cytosol] + D-Glucose [cytosol] + H+ [cytosol] + Phosphate [cytosol]. D-glucose transport via ABC system (EC 3.6.3.17), encoded by CXF46_RS02585 [WP_010266936_1] and WP_010272758.1 and WP_043360915.1.
- Phosphoenolpyruvate [cytosol] + D-Glucose [extracellular space] -> D-Glucose 6-phosphate [cytosol] + Pyruvate [cytosol]. D-glucose transport via PEP:Pyr PTS, encoded by CXF46_RS00395 [WP_010273744_1] and CXF46_RS00385 [WP_010273750_1] and CXF46_RS08810 [WP_029157818_1].
- ATP [cytosol] + H2O [cytosol] + L-Glutamine [extracellular space] -> ADP [cytosol] + L-Glutamine [cytosol] + H+ [cytosol] + Phosphate [cytosol]. L-glutamine transport via ABC system (EC 3.6.3.21), encoded by CXF46_RS00450 [WP_010264145_1] and WP_010266281.1 and CXF46_RS00455 [WP_029157662_1] and WP_083825956.1.
- ATP [cytosol] + H2O [cytosol] + L-Glutamate [extracellular space] -> ADP [cytosol] + L-Glutamate [cytosol] + H+ [cytosol] + Phosphate [cytosol]. L-glutamate transport via ABC system (EC 3.6.3.21), encoded by CXF46_RS06305 [WP_010264864_1] and WP_010264868.1.
- L-Glutamate [extracellular space] + H+ [extracellular space] <-> L-Glutamate [cytosol] + H+ [cytosol]. L glutamate transport via proton symport  reversible, encoded by WP_010265435.1.
- L-Glutamate [extracellular space] + Sodium [extracellular space] -> L-Glutamate [cytosol] + Sodium [cytosol]. Na+/glutamate symport, encoded by WP_010265435.1.
- ATP [cytosol] + H2O [cytosol] + Glycine betaine [extracellular space] -> ADP [cytosol] + Glycine betaine [cytosol] + H+ [cytosol] + Phosphate [cytosol]. Glycine betaine transport via ABC system, encoded by CXF46_RS08650 [WP_010267483_1] and CXF46_RS08645 [WP_010267484_1] and WP_029157991.1 and WP_083826017.1.
- Glycine betaine [extracellular space] + H+ [extracellular space] <-> Glycine betaine [cytosol] + H+ [cytosol]. Glycine betaine transport via proton symport, reversible, encoded by WP_010271175.1 or CXF46_RS02070 [WP_010274683_1].
- ATP [cytosol] + H2O [cytosol] + Glycerol 3-phosphate [extracellular space] -> ADP [cytosol] + Glycerol 3-phosphate [cytosol] + H+ [cytosol] + Phosphate [cytosol]. Sn-Glycerol 3-phosphate transport via ABC system (EC 3.6.3.20), encoded by CXF46_RS08385 [WP_010269783_1] and CXF46_RS08390 [WP_010269785_1] and CXF46_RS08380 [WP_050798240_1] and WP_083826049.1.
- Phosphate [cytosol] + Glycerol 3-phosphate [extracellular space] -> Glycerol 3-phosphate [cytosol] + Phosphate [extracellular space]. Glycerol-3-phosphate : phosphate antiporter, no gene assigned.
- Carbonic acid [extracellular space] <-> Carbonic acid [cytosol]. H2CO3TP, no gene assigned.
- Indole 3 acetaldehyde [cytosol] <-> Indole 3 acetaldehyde [extracellular space]. Indoleacetaldehyde transport  extracellular, no gene assigned.
- H+ [extracellular space] + L-Isoleucine [extracellular space] <-> H+ [cytosol] + L-Isoleucine [cytosol]. L isoleucine reversible transport via proton symport, encoded by brnQ [WP_010268817_1].
- H+ [extracellular space] + Myo-Inositol [extracellular space] <-> H+ [cytosol] + Myo-Inositol [cytosol]. Inositol transport in via proton symport, encoded by WP_010271485.1.
- H+ [extracellular space] + L-Leucine [extracellular space] <-> H+ [cytosol] + L-Leucine [cytosol]. L leucine reversible transport via proton symport, encoded by brnQ [WP_010268817_1].
- H+ [extracellular space] + L-Malate [extracellular space] <-> H+ [cytosol] + L-Malate [cytosol]. L malate reversible transport via proton symport, encoded by CXF46_RS10250 [WP_010269214_1].
- L-Malate [extracellular space] + Sodium [extracellular space] -> L-Malate [periplasm] + Sodium [periplasm]. Na+/malate symporter, no gene assigned.
- ATP [cytosol] + H2O [cytosol] + Maltose [extracellular space] -> ADP [cytosol] + H+ [cytosol] + Maltose [cytosol] + Phosphate [cytosol]. Maltose transport via ABC system (EC 3.6.3.19), encoded by CXF46_RS02585 [WP_010266936_1] and WP_010272758.1 and WP_043360915.1.
- ATP [cytosol] + H2O [cytosol] + Maltoheptaose [extracellular space] -> ADP [cytosol] + H+ [cytosol] + Maltoheptaose [cytosol] + Phosphate [cytosol]. MALTHPabc, encoded by CXF46_RS02585 [WP_010266936_1] and WP_010272758.1 and WP_043360915.1.
- H+ [extracellular space] + D-Mannose 1-phosphate [extracellular space] <-> H+ [cytosol] + D-Mannose 1-phosphate [cytosol]. MAN1P transport inout via proton symport, no gene assigned.
- ATP [cytosol] + H2O [cytosol] + L-Methionine [extracellular space] -> ADP [cytosol] + H+ [cytosol] + L-Methionine [cytosol] + Phosphate [cytosol]. L-methionine transport via ABC system, encoded by CXF46_RS02920 [WP_010266034_1] and CXF46_RS02925 [WP_010266038_1] and WP_083825990.1.
- Magnesium [extracellular space] -> Magnesium [cytosol]. Magnesium transport in/out via permease (no H+), encoded by WP_010267088.1 or mgtE [WP_010270500_1].
- H+ [extracellular space] + Mn2+ [extracellular space] -> H+ [cytosol] + Mn2+ [cytosol]. Manganese transport in via proton symport, encoded by WP_083825995.1.
- H+ [periplasm] + Undecaprenyl diphosphate galactose-rhamnose-mannose-abequose-acetyl [cytosol] -> H+ [cytosol] + Undecaprenyl diphosphate galactose-rhamnose-mannose-abequose-acetyl [periplasm]. O-antigen unit (O5) translocase, no gene assigned.
- Undecaprenyl diphosphate galactose-rhamnose-mannose-abequose-acetyl [periplasm] -> Undecaprenyl diphosphate galactose-rhamnose-mannose-abequose-acetyl [extracellular space]. O-antigen unit (O5) translocase, no gene assigned.
- H+ [extracellular space] + Octadecanoate (n-C18:0) [extracellular space] -> H+ [cytosol] + Octadecanoate (n-C18:0) [cytosol]. Octadecanoate transport via proton symport, no gene assigned.
- H+ [periplasm] + Octadecanoate (n-C18:0) [periplasm] -> H+ [cytosol] + Octadecanoate (n-C18:0) [cytosol]. Octadecanoate transport via proton symport, no gene assigned.
- H+ [periplasm] + Octadecenoate (n-C18:1) [periplasm] -> H+ [cytosol] + Octadecenoate (n-C18:1) [cytosol]. Octadecenoate transport via proton symport, no gene assigned.
- H+ [extracellular space] + L-Phenylalanine [extracellular space] <-> H+ [cytosol] + L-Phenylalanine [cytosol]. L phenylalanine reversible transport via proton symport, no gene assigned.
- ATP [cytosol] + H2O [cytosol] + Phosphate [extracellular space] -> ADP [cytosol] + H+ [cytosol] + 2 Phosphate [cytosol]. Phosphate transport via ABC system (EC 3.6.3.27), encoded by pstB [WP_010268316_1].
- ATP [cytosol] + H2O [cytosol] + L-Proline [extracellular space] -> ADP [cytosol] + H+ [cytosol] + Phosphate [cytosol] + L-Proline [cytosol]. L-proline transport via ABC system, encoded by CXF46_RS08650 [WP_010267483_1] and CXF46_RS08645 [WP_010267484_1] and WP_029157991.1 and WP_083826017.1.
- ATP [cytosol] + H2O [cytosol] + D-Ribose [extracellular space] -> ADP [cytosol] + H+ [cytosol] + Phosphate [cytosol] + D-Ribose [cytosol]. D-ribose transport via ABC system (EC 3.6.3.17), encoded by CXF46_RS02585 [WP_010266936_1] and WP_010272758.1 and WP_043360915.1.
- H+ [extracellular space] + L-Serine [extracellular space] <-> H+ [cytosol] + L-Serine [cytosol]. L serine reversible transport via proton symport, encoded by CXF46_RS09365 [WP_083826003_1].
- H+ [extracellular space] + Shikimate [extracellular space] <-> H+ [cytosol] + Shikimate [cytosol]. SKMt2, encoded by WP_010270569.1.
- H+ [extracellular space] + Sulfate [extracellular space] -> H+ [cytosol] + Sulfate [cytosol]. Sulfate transport in via proton symport, no gene assigned.
- Sulfur [extracellular space] <-> Sulfur [cytosol]. Sulfur diffusion, spontaneous (no gene).
- H+ [extracellular space] + L-Threonine [extracellular space] <-> H+ [cytosol] + L-Threonine [cytosol]. L threonine reversible transport via proton symport, encoded by thrE [WP_043361548_1].
- ATP [cytosol] + H2O [cytosol] + Trehalose [extracellular space] -> ADP [cytosol] + H+ [cytosol] + Phosphate [cytosol] + Trehalose [cytosol]. Trehalose  transport via ABC system, encoded by CXF46_RS02585 [WP_010266936_1] and WP_010272758.1 and WP_043360915.1.
- H+ [extracellular space] + L-Tyrosine [extracellular space] <-> H+ [cytosol] + L-Tyrosine [cytosol]. L tyrosine reversible transport via proton symport, no gene assigned.
- H+ [extracellular space] + Urate [extracellular space] <-> H+ [cytosol] + Urate [cytosol]. Urate permease, encoded by WP_010268899.1.
- H+ [extracellular space] + L-Valine [extracellular space] <-> H+ [cytosol] + L-Valine [cytosol]. L valine reversible transport via proton symport, encoded by brnQ [WP_010268817_1].
- H+ [extracellular space] + Xanthine [extracellular space] -> H+ [cytosol] + Xanthine [cytosol]. Xanthine transport in via proton symport, encoded by WP_010268899.1.
- ATP [cytosol] + H2O [cytosol] + D-Xylose [extracellular space] -> ADP [cytosol] + H+ [cytosol] + Phosphate [cytosol] + D-Xylose [cytosol]. D-xylose transport via ABC system, encoded by CXF46_RS02585 [WP_010266936_1] and WP_010272758.1 and WP_043360915.1.
- ATP [cytosol] + H2O [cytosol] + Cu2+ [extracellular space] -> ADP [cytosol] + Cu2+ [cytosol] + H+ [cytosol] + Phosphate [cytosol]. Copper transport via ABC system (EC 3.6.3.4), encoded by CXF46_RS05545 [WP_010265396_1].
- ATP [cytosol] + Cu2+ [cytosol] + H2O [cytosol] -> ADP [cytosol] + H+ [cytosol] + Phosphate [cytosol] + Cu2+ [extracellular space]. Copper export via ATPase (EC 3.6.3.4), encoded by CXF46_RS05545 [WP_010265396_1] or WP_010274799.1.
- Zinc [cytosol] + H+ [extracellular space] + Potassium [extracellular space] -> H+ [cytosol] + Potassium [cytosol] + Zinc [extracellular space]. Zinc transport out via antiport, encoded by WP_083826030.1.
- ATP [cytosol] + H2O [cytosol] + Zinc [extracellular space] -> ADP [cytosol] + H+ [cytosol] + Phosphate [cytosol] + Zinc [cytosol]. Zinc transport via ABC system (EC 3.6.3.5), no gene assigned.

Genes: CXF46_RS02200, CXF46_RS01525, CXF46_RS08650, CXF46_RS08645, WP_029157991.1, WP_083826017.1, CXF46_RS05545, WP_010274799.1, CXF46_RS00850, CXF46_RS09365, era, CXF46_RS06930, WP_010267012.1, WP_010267878.1, efeO, WP_010267887.1, CXF46_RS10250, WP_050798228.1, CXF46_RS02585, WP_010272758.1, WP_043360915.1, CXF46_RS00395, CXF46_RS00385, CXF46_RS08810, CXF46_RS00450, WP_010266281.1, CXF46_RS00455, WP_083825956.1, CXF46_RS06305, WP_010264868.1, WP_010265435.1, WP_010271175.1, CXF46_RS02070, CXF46_RS08385, CXF46_RS08390, CXF46_RS08380, WP_083826049.1, brnQ, WP_010271485.1, CXF46_RS02920, CXF46_RS02925, WP_083825990.1, WP_010267088.1, mgtE, WP_083825995.1, pstB, WP_010270569.1, thrE, WP_010268899.1, WP_083826030.1

Subsystem: Transport